Organism: Thermodesulfobium acidiphilum. Proteins placed by automatic annotation (unreviewed entries).

Sub-pathway: cob(II)yrinate a,c-diamide from sirohydrochlorin (anaerobic route)
Step 10 of 10: cobyrinate a,c-diamide synthase (glutamine-hydrolyzing) (EC 6.3.5.11). Genes: cbiA (TDSAC_0600, A0A2R4VZT1)
  cob(II)yrinate + 2 L-glutamine + 2 ATP + 2 H2O = cob(II)yrinate a,c diamide + 2 L-glutamate + 2 ADP + 2 phosphate + 2 H(+) [RHEA:26289]

Pathway: adenosylcobalamin biosynthesis (cofactor biosynthesis) in Thermodesulfobium acidiphilum.
